Pyridoxal 5'-phosphate salvage in Micromonospora lupini str. Lupac 08

Class: Cofactor metabolism. Proteins placed by automatic annotation (unreviewed entries).

Sub-pathway: pyridoxal 5'-phosphate from pyridoxine 5'-phosphate
Step 1 of 1: pyridoxal 5'-phosphate synthase (EC 1.4.3.5). Genes: pdxH (MILUP08_40515, I0KVL0)
  pyridoxine 5'-phosphate + O2 = pyridoxal 5'-phosphate + H2O2 [RHEA:15149]
  pyridoxamine 5'-phosphate + O2 + H2O = pyridoxal 5'-phosphate + H2O2 + NH4(+) [RHEA:15817]
